Organism: Triticum turgidum
Source: MapMan bin assignment (PLAZA 5.0)

Genes assigned to this bin (2):
- TRITD5Av1G023100
- TRITD5Bv1G027110

MapMan bin: Protein homeostasis > ubiquitin-proteasome system > membrane-associated protein degradation > ER-associated protein degradation (ERAD) > HRD1 E3 ubiquitin ligase complex > associated plant-specific component EBS7
Identifier: 19.2.4.2.1.5
Parent bin: Protein homeostasis > ubiquitin-proteasome system > membrane-associated protein degradation > ER-associated protein degradation (ERAD) > HRD1 E3 ubiquitin ligase complex
